A KEGG organism pathway
Organism: Hipposideros armiger (great roundleaf bat) (Eukaryotes > Animals > Mammals > Chiroptera)
Genes are placed on KEGG's reference pathway by orthology. The organism may not use every step.

Interactions and regulation (reference wiring, genes placed by orthology):
  Key: -> activation, -| inhibition, => induced expression, =| repressed expression, --- binding, -+- dissociation, ..> indirect effect, -/- lost interaction, ... state change.
  Cortisol -> NR3C2
  NR3C2 => SCNN1A/SCNN1G; SGK1; KRAS; FXYD4; ATP1A3 group (ATP1A3, ATP1A2, ATP1A1, ATP1B4, ATP1B3, ATP1B1, ATP1B2, FXYD2, 109385672 [ATP1B])
  SGK1 -> KCNJ1
  SGK1 -| NEDD4L (phosphorylation)
  NEDD4L ubiquitinates SCNN1A/SCNN1G
  KRAS -> PIK3R3 group (PIK3R3, PIK3R2, PIK3R1, PIK3CA, PIK3CD, PIK3CB) (indirect effect)
  PIK3R3 group -> Phosphatidylinositol-3,4,5-trisphosphate
  Phosphatidylinositol-3,4,5-trisphosphate -> PDPK1
  PDPK1 -> SGK1 (phosphorylation)
  Aldosterone -> NR3C2
  SFN --- NEDD4L
  INS -> INSR
  INSR -> IRS1
  IRS1 -> PIK3R3 group
  IGF1 -> INSR

Genes:
  HSD11B2 (109388643): corticosteroid 11-beta-dehydrogenase isozyme 2 isoform X1 [K00071; EC 1.1.1.-]
  PIK3CA (109372681): phosphatidylinositol 4,5-bisphosphate 3-kinase catalytic subunit alpha isoform isoform X1 [K00922; EC 2.7.1.153]
  PIK3CD (109381238): phosphatidylinositol 4,5-bisphosphate 3-kinase catalytic subunit delta isoform [K00922; EC 2.7.1.153]
  PIK3CB (109394108): phosphatidylinositol 4,5-bisphosphate 3-kinase catalytic subunit beta isoform [K00922; EC 2.7.1.153]
  FXYD2 (109385315): sodium/potassium-transporting ATPase subunit gamma isoform X1 [K01538]
  ATP1A3 (109374464): sodium/potassium-transporting ATPase subunit alpha-3 isoform X1 [K01539; EC 7.2.2.13]
  ATP1A2 (109386501): sodium/potassium-transporting ATPase subunit alpha-2 [K01539; EC 7.2.2.13]
  ATP1A1 (109392813): sodium/potassium-transporting ATPase subunit alpha-1 [K01539; EC 7.2.2.13]
  ATP1B4 (109377058): LOW QUALITY PROTEIN: protein ATP1B4 [K01540]
  ATP1B3 (109384530): sodium/potassium-transporting ATPase subunit beta-3 [K01540]
  ATP1B1 (109385316): sodium/potassium-transporting ATPase subunit beta-1 [K01540]
  109385672: sodium/potassium-transporting ATPase subunit beta [K01540]
  ATP1B2 (109394700): sodium/potassium-transporting ATPase subunit beta-2 isoform X1 [K01540]
  PIK3R3 (109373811): phosphatidylinositol 3-kinase regulatory subunit gamma isoform X1 [K02649]
  PIK3R2 (109382484): phosphatidylinositol 3-kinase regulatory subunit beta [K02649]
  PIK3R1 (109395865): phosphatidylinositol 3-kinase regulatory subunit alpha isoform X1 [K02649]
  PRKCA (109380289): protein kinase C alpha type isoform X1 [K02677; EC 2.7.11.13]
  MAPK3 (109385803): mitogen-activated protein kinase 3 isoform X1 [K04371; EC 2.7.11.24]
  MAPK1 (109394900): mitogen-activated protein kinase 1 [K04371; EC 2.7.11.24]
  INS (109395936): insulin [K04526]
  INSR (109396062): insulin receptor [K04527; EC 2.7.10.1]
  SCNN1A (109373671): amiloride-sensitive sodium channel subunit alpha [K04824]
  SCNN1G (109386593): amiloride-sensitive sodium channel subunit gamma [K04827]
  KCNJ1 (109392069): potassium inwardly-rectifying channel subfamily J member 1 [K04995]
  IGF1 (109387785): insulin-like growth factor I isoform X1 [K05459]
  PDPK1 (109385875): 3-phosphoinositide-dependent protein kinase 1 [K06276; EC 2.7.11.1]
  SFN (109386721): 14-3-3 protein sigma [K06644]
  KRAS (109389264): GTPase KRas isoform X1 [K07827]
  NR3C2 (109392734): mineralocorticoid receptor isoform X1 [K08555]
  SGK1 (109371924): serine/threonine-protein kinase Sgk1 isoform X1 [K13302; EC 2.7.11.1]
  NEDD4L (109381739): E3 ubiquitin-protein ligase NEDD4-like isoform X1 [K13305; EC 2.3.2.26]
  NHERF2 (109385988): sodium/hydrogen exchange regulatory cofactor NHE-RF2 [K13358]
  FXYD4 (109395547): FXYD domain containing ion transport regulator 4 [K13359]
  IRS1 (109396328): insulin receptor substrate 1 [K16172]
  PRKCB (109386578): protein kinase C beta type isoform X1 [K19662; EC 2.7.11.13]
  PRKCG (109372505): protein kinase C gamma type [K19663; EC 2.7.11.13]

This pathway is Aldosterone-regulated sodium reabsorption - Hipposideros armiger (great roundleaf bat).
KEGG pathway hai04960
Class: Organismal Systems > Excretory system
